Iron-sulfur cluster biosynthesis in Trinickia caryophylli

Class: Cofactor biosynthesis. Proteins placed by automatic annotation (unreviewed entries).

Member: cysteine desulfurase (EC 2.8.1.7). Genes: iscS (SAMN06295900_103112, A0A1X7DF44), iscS (SAMN06295900_105314, A0A1X7EGB2)
  (sulfur carrier)-H + L-cysteine = (sulfur carrier)-SH + L-alanine [RHEA:43892]
